Organism: Amycolatopsis thailandensis. Proteins placed by automatic annotation (unreviewed entries).

Member: glucosamine-1-phosphate N-acetyltransferase (EC 2.3.1.157); UDP-N-acetylglucosamine diphosphorylase (EC 2.7.7.23). Genes: glmU (CFP71_32810, A0A229RP29)
  alpha-D-glucosamine 1-phosphate + acetyl-CoA = N-acetyl-alpha-D-glucosamine 1-phosphate + CoA + H(+) [RHEA:13725]
  N-acetyl-alpha-D-glucosamine 1-phosphate + UTP + H(+) = UDP-N-acetyl-alpha-D-glucosamine + diphosphate [RHEA:13509]

Pathway: LPS lipid A biosynthesis (bacterial outer membrane biogenesis) in Amycolatopsis thailandensis.
